Organism: Setaria italica
Source: MapMan bin assignment (PLAZA 5.0)

Genes assigned to this bin (1):
- Seita.5G427500

MapMan bin: RNA processing > messenger ribonucleoparticle (mRNP) export > TREX/THO mRNP trafficking complex > THO subcomplex > component THOC2/Tho2
Identifier: 16.10.1.1.2
Parent bin: RNA processing > messenger ribonucleoparticle (mRNP) export > TREX/THO mRNP trafficking complex > THO subcomplex
